# RNA biosynthesis > RNA polymerase II-dependent transcription > transcription initiation > TFIIa basal transcription factor heterodimer > small subunit

Organism: Elaeis guineensis
Source: MapMan bin assignment (PLAZA 5.0)

Genes assigned to this bin (2):
- p5.00_sc00044_p0128
- p5.00_sc00019_p0044

Identifier: 15.3.3.1.2
Parent bin: RNA biosynthesis > RNA polymerase II-dependent transcription > transcription initiation > TFIIa basal transcription factor heterodimer
